# A6HG06
Organism: Rattus norvegicus (translated from human by orthology)
Evidence: text mining, prediction, high-throughput screens or automatic expansion of pathway diagrams; not curated as such by hand
Identifier: A6HG06

Text-mined or predicted regulation:
- Ccdc88c acts on A6HG06 [REACH; PMID 32888647]
- Ulk1 acts on A6HG06 [Sparser; PMID 30497781]
- Myc (Myc proto-oncogene protein) induces transcription of A6HG06 [ExTRI; PMID 24628919]
- Transcription factors without a cited paper, each regulates transcription of A6HG06: Atf3, Max, Nfe2, Nr3c1, Usf2 [ENCODE-proximal]; E2f4, Foxa1 [PAZAR, DoRothEA confidence D]; Fos [ENCODE-proximal, PAZAR, DoRothEA confidence D]; Srebf1 [ReMap, DoRothEA confidence D]